A KEGG organism pathway
Organism: Danaus plexippus (monarch butterfly) (Eukaryotes > Animals > Insects > Lepidoptera)
Projected from a reference pathway through KEGG orthologs, so not all of it need apply to this organism.

Interactions and regulation (reference wiring, genes placed by orthology)
Key: -> activation, -| inhibition, => induced expression, =| repressed expression, --- binding, -+- dissociation, ..> indirect effect, -/- lost interaction, ... state change.
KGM_202116 [CTNNB1] is linked to KGM_203361 [CTNNA] (relation type not given)
KGM_207312 [SRC] -> KGM_214861 [CTTN]; KGM_213478 [PTK2]
KGM_214861 [CTTN] -> KGM_213090A [DNM1_3]/KGM_213090B [DNM1_3]
KGM_212084 [ITGA5]/KGM_205083 [ITGB1] -> KGM_212388 [ILK]
KGM_212388 [ILK] phosphorylates KGM_200145 [PXN]
KGM_200145 [PXN] -> KGM_200327 [ACTB_G1]/KGM_200328 [ACTB_G1]/KGM_207542 [ACTB_G1]
KGM_201991 [PIK3R1_2_3]/KGM_200172 [PIK3CA_B_D] -> KGM_203397 [CDC42]
KGM_203397 [CDC42] -> KGM_202157 [WASL]
KGM_202157 [WASL] -> KGM_205530 [ACTR2] group (KGM_205530 [ACTR2], KGM_207501 [ACTR3], KGM_214195 [ARPC5], KGM_207009 [ARPC4], KGM_212704 [ARPC3], KGM_212379 [ARPC1A_B], KGM_209716 [ARPC2])
KGM_205530 [ACTR2] group -> KGM_200327 [ACTB_G1]/KGM_200328 [ACTB_G1]/KGM_207542 [ACTB_G1]
KGM_215932 [RHOA] -> KGM_200327 [ACTB_G1]/KGM_200328 [ACTB_G1]/KGM_207542 [ACTB_G1]
KGM_203737A [VCL] -> KGM_200327 [ACTB_G1]/KGM_200328 [ACTB_G1]/KGM_207542 [ACTB_G1]

Genes
KGM_202116: Armadillo segment polarity protein [K02105]
KGM_203361: Actin binding protein [K05691]
KGM_201991: phosphatidylinositol 3-kinase 60 [K02649]
KGM_200172: phosphatidylinositol-4,5-bisphosphate 3-kinase catalytic subunit delta isoform like protein [K00922; EC 2.7.1.153]
KGM_203397: putative RAC GTPase [K04393]
KGM_204314: hypothetical protein [K04392]
KGM_210795B: ras-related protein Rac1 isoform 1 [K04392]
KGM_210992: putative rac gtpase [K04392]
KGM_202157: Wiskott-Aldrich syndrome protein [K23612]
KGM_205530: actin-related protein 2 [K17260]
KGM_207501: actin [K18584]
KGM_212379: Arp2/3-P40 [K05757]
KGM_209716: actin-related protein ARP2/3 complex subunit ARPC2 [K05758]
KGM_212704: Arp2/3 complex p21 subunit [K05756]
KGM_207009: actin related protein 2/3 complex subunit 4 [K05755]
KGM_214195: putative Arp2/3 complex subunit ARPC5 [K05754]
KGM_200327: cytoplasmic actin A3b [K05692]
KGM_200328: actin 5C isoform B [K05692]
KGM_207542: actin [K05692]
KGM_207024: septin [K16942]
KGM_207412: septin-2 like protein [K16939]
KGM_201490: shc transforming protein [K06279]
KGM_213090A: Dynamin-2 [K01528; EC 3.6.5.5]
KGM_213090B: Dynamin-2 [K01528; EC 3.6.5.5]
KGM_207010: clathrin heavy chain [K04646]
KGM_210621: caveolin-3 like protein [K12959]
KGM_214861: cortactin [K06106]
KGM_207312: Tyrosine-protein kinase Src64B [K05704; EC 2.7.10.2]
KGM_213478: Focal adhesion kinase 1 [K05725; EC 2.7.10.2]
KGM_200145: Paxillin [K05760]
KGM_212084: hemocyte-specific integrin alpha subunit 1 [K06484]
KGM_205083: integrin beta 1 subunit [K05719]
KGM_212388: integrin-linked protein kinase [K06272; EC 2.7.11.1]
KGM_207663: engulfment and cell motility protein 1 [K12366]
KGM_215932: Ras GTP-binding protein Rho1 [K04513]
KGM_203737A: Vinculin [K05700]

This pathway is Bacterial invasion of epithelial cells - Danaus plexippus (monarch butterfly).
KEGG pathway dpl05100
Class: Human Diseases > Infectious disease: bacterial

Many pathogenic bacteria can invade phagocytic and non-phagocytic cells and colonize them intracellularly, then become disseminated to other cells. Invasive bacteria induce their own uptake by non-phagocytic host cells (e.g. epithelial cells) using two mechanisms referred to as zipper model and trigger model. Listeria, Staphylococcus, Streptococcus, and Yersinia are examples of bacteria that enter using the zipper model. These bacteria express proteins on their surfaces that interact with cellular receptors, initiating signalling cascades that result in close apposition of the cellular membrane around the entering bacteria. Shigella and Salmonella are the examples of bacteria entering cells using the trigger model. These bacteria use type III secretion systems to inject protein effectors that interact with the actin cytoskeleton.
